Polyketide sugar unit biosynthesis - Caulobacter segnis
KEGG pathway cse00523
Organism: Caulobacter segnis (Prokaryotes > Bacteria > Alphaproteobacteria > Caulobacter)
Derived from the reference map by orthology, which does not show that the pathway is active here.
Class: Metabolism > Metabolism of terpenoids and polyketides

dTDP-L-Rha biosynthesis, Glc-1P => dTDP-L-Rha (module M00793, complete in this genome):
(1) D-Glucose 1-phosphate => dTDP-glucose. dTTP + D-Glucose 1-phosphate <=> Diphosphate + dTDP-glucose (R02328, EC 2.7.7.24). Catalysed by glucose-1-phosphate thymidylyltransferase: Cseg_4116.
(2) dTDP-glucose => dTDP-4-oxo-6-deoxy-D-glucose. dTDP-glucose <=> dTDP-4-oxo-6-deoxy-D-glucose + H2O (R06513, EC 4.2.1.46). Catalysed by dTDP-glucose 4,6-dehydratase: Cseg_4118.
(3) dTDP-4-oxo-6-deoxy-D-glucose <=> dTDP-4-dehydro-beta-L-rhamnose (R06514, EC 5.1.3.13). Catalysed by dTDP-4-dehydrorhamnose 3,5-epimerase: Cseg_4122.
(4) dTDP-4-dehydro-beta-L-rhamnose => dTDP-L-rhamnose. dTDP-L-rhamnose + NADP+ <=> dTDP-4-dehydro-beta-L-rhamnose + NADPH + H+ (R02777, EC 1.1.1.133). Catalysed by dTDP-4-dehydrorhamnose reductase: Cseg_4101, Cseg_4117.

Compounds on the reference map, across all species:
D-Glucose 1-phosphate; dTDP-4-dehydro-beta-L-rhamnose; dTDP-glucose; dTDP-L-rhamnose; dTDP-4-amino-4,6-dideoxy-D-glucose; dTDP-D-fucose; dTDP-4-oxo-6-deoxy-D-glucose; dTDP-3-oxo-6-deoxy-D-glucose; dTDP-3-oxo-4,6-dideoxy-D-glucose; dTDP-3-amino-3,4,6-trideoxy-D-glucose; dTDP-D-desosamine; dTDP-6-deoxy-D-allose; dTDP-3-methyl-4-oxo-2,6-dideoxy-L-allose; dTDP-L-mycarose; Maltol; dTDP-L-megosamine; dTDP-L-olivose; dTDP-L-oleandrose; dTDP-4-oxo-2,6-dideoxy-D-glucose; dTDP-3-amino-3,6-dideoxy-D-glucose; dTDP-4-oxo-6-deoxy-D-allose; dTDP-4-oxo-2,6-dideoxy-L-mannose; dTDP-4-oxo-2,6-dideoxy-D-allose; dTDP-2,6-dideoxy-D-glycero-hex-2-enos-4-ulose; dTDP-2,6-dideoxy-L-glycero-hex-2-enos-4-ulose; dTDP-2,6-dideoxy-L-erythro-hexos-3-ulose; dTDP-D-mycaminose; dTDP-3-oxo-2,6-dideoxy-D-glucose; dTDP-2,6-dideoxy-D-kanosamine; dTDP-D-angolosamine; dTDP-4-oxo-2,3,6-trideoxy-D-glucose; dTDP-4-amino-2,3,4,6-tetradeoxy-D-glucose; dTDP-D-forosamine; dTDP-L-ristosamine

Modules complete in this genome:
dTDP-L-Rha biosynthesis, Glc-1P => dTDP-L-Rha (M00793)
